L-cysteine biosynthesis in Marilutibacter alkalisoli

Class: Amino-acid biosynthesis. Proteins placed by automatic annotation (unreviewed entries).

Sub-pathway: L-cysteine from L-serine
Step 1 of 2. Genes: FKV23_09365 (A0A514BSA7)
  succinyl-CoA + L-serine = O-succinyl-L-serine + CoA [RHEA:52820]
Step 2 of 2: cysteine synthase (EC 2.5.1.47). Genes: cysK (FKV23_04010, A0A514BPP6)
  O-acetyl-L-serine + hydrogen sulfide = L-cysteine + acetate [RHEA:14829]
